MapMan bin: Protein biosynthesis > ribosome biogenesis > rRNA biosynthesis > ITS1 rRNA removal > pre-rRNA cleavage factor (SLX9)
Species: Anthoceros agrestis
Database: MapMan bin assignment (PLAZA 5.0)
Identifier: 17.1.1.8.2
Parent bin: Protein biosynthesis > ribosome biogenesis > rRNA biosynthesis > ITS1 rRNA removal

Genes assigned to this bin (1):
- AagrBONN_evm.TU.Sc2ySwM_228.4380
